Pathway: Fatty acid degradation - Agarivorans sediminis
KEGG pathway agz00071
Organism: Agarivorans sediminis (Prokaryotes > Bacteria > other Gammaproteobacteria > Agarivorans)
Derived from the reference map by orthology, which does not show that the pathway is active here.
Class: Metabolism > Lipid metabolism

## beta-Oxidation (module M00087, complete in this genome)
Step 1: Palmitoyl-CoA => trans-Hexadec-2-enoyl-CoA. Palmitoyl-CoA + FAD <=> trans-Hexadec-2-enoyl-CoA + FADH2 (R01279, EC 1.3.99.-). Catalysed by acyl-CoA dehydrogenase: fadE (M0C34_05930), M0C34_10915.
Step 2: trans-Hexadec-2-enoyl-CoA <=> (S)-3-Hydroxyhexadecanoyl-CoA. (S)-3-Hydroxyhexadecanoyl-CoA <=> trans-Hexadec-2-enoyl-CoA + H2O (R04738, EC 4.2.1.17). Catalysed by 3-hydroxyacyl-CoA dehydrogenase / enoyl-CoA hydratase / 3-hydroxybutyryl-CoA epimerase: fadJ (M0C34_08085); 3-hydroxyacyl-CoA dehydrogenase / enoyl-CoA hydratase / 3-hydroxybutyryl-CoA epimerase / enoyl-CoA isomerase: fadB (M0C34_00095).
Step 3: (S)-3-Hydroxyhexadecanoyl-CoA <=> 3-Oxopalmitoyl-CoA. (S)-3-Hydroxyhexadecanoyl-CoA + NAD+ <=> 3-Oxopalmitoyl-CoA + NADH + H+ (R04737, EC 1.1.1.35). Catalysed by 3-hydroxyacyl-CoA dehydrogenase / enoyl-CoA hydratase / 3-hydroxybutyryl-CoA epimerase: fadJ; 3-hydroxyacyl-CoA dehydrogenase / enoyl-CoA hydratase / 3-hydroxybutyryl-CoA epimerase / enoyl-CoA isomerase: fadB.
Step 4: 3-Oxopalmitoyl-CoA <=> Tetradecanoyl-CoA + Acetyl-CoA. Tetradecanoyl-CoA + Acetyl-CoA <=> CoA + 3-Oxopalmitoyl-CoA (R03991, EC 2.3.1.16). Catalysed by acetyl-CoA acyltransferase: fadA (M0C34_00090), fadI (M0C34_08080).
Step 5: Tetradecanoyl-CoA => trans-Tetradec-2-enoyl-CoA. Tetradecanoyl-CoA + FAD <=> trans-Tetradec-2-enoyl-CoA + FADH2 (R03990, EC 1.3.99.-). Catalysed by acyl-CoA dehydrogenase: fadE, M0C34_10915.
Step 6: trans-Tetradec-2-enoyl-CoA <=> (S)-3-Hydroxytetradecanoyl-CoA. (S)-3-Hydroxytetradecanoyl-CoA <=> trans-Tetradec-2-enoyl-CoA + H2O (R04740, EC 4.2.1.17). Catalysed by 3-hydroxyacyl-CoA dehydrogenase / enoyl-CoA hydratase / 3-hydroxybutyryl-CoA epimerase: fadJ; 3-hydroxyacyl-CoA dehydrogenase / enoyl-CoA hydratase / 3-hydroxybutyryl-CoA epimerase / enoyl-CoA isomerase: fadB.
Step 7: (S)-3-Hydroxytetradecanoyl-CoA <=> 3-Oxotetradecanoyl-CoA. (S)-3-Hydroxytetradecanoyl-CoA + NAD+ <=> 3-Oxotetradecanoyl-CoA + NADH (R04739, EC 1.1.1.35). Catalysed by 3-hydroxyacyl-CoA dehydrogenase / enoyl-CoA hydratase / 3-hydroxybutyryl-CoA epimerase: fadJ; 3-hydroxyacyl-CoA dehydrogenase / enoyl-CoA hydratase / 3-hydroxybutyryl-CoA epimerase / enoyl-CoA isomerase: fadB.
Step 8: 3-Oxotetradecanoyl-CoA <=> Lauroyl-CoA + Acetyl-CoA. Lauroyl-CoA + Acetyl-CoA <=> CoA + 3-Oxotetradecanoyl-CoA (R03858, EC 2.3.1.16). Catalysed by acetyl-CoA acyltransferase: fadA, fadI.
Step 9: Lauroyl-CoA => 2-trans-Dodecenoyl-CoA. Lauroyl-CoA + FAD <=> 2-trans-Dodecenoyl-CoA + FADH2 (R03857, EC 1.3.99.-). Catalysed by acyl-CoA dehydrogenase: fadE, M0C34_10915.
Step 10: 2-trans-Dodecenoyl-CoA <=> (S)-3-Hydroxydodecanoyl-CoA. (S)-3-Hydroxydodecanoyl-CoA <=> 2-trans-Dodecenoyl-CoA + H2O (R04170, EC 4.2.1.17). Catalysed by 3-hydroxyacyl-CoA dehydrogenase / enoyl-CoA hydratase / 3-hydroxybutyryl-CoA epimerase: fadJ; 3-hydroxyacyl-CoA dehydrogenase / enoyl-CoA hydratase / 3-hydroxybutyryl-CoA epimerase / enoyl-CoA isomerase: fadB.
Step 11: (S)-3-Hydroxydodecanoyl-CoA <=> 3-Oxododecanoyl-CoA. (S)-3-Hydroxydodecanoyl-CoA + NAD+ <=> 3-Oxododecanoyl-CoA + NADH + H+ (R04741, EC 1.1.1.35). Catalysed by 3-hydroxyacyl-CoA dehydrogenase / enoyl-CoA hydratase / 3-hydroxybutyryl-CoA epimerase: fadJ; 3-hydroxyacyl-CoA dehydrogenase / enoyl-CoA hydratase / 3-hydroxybutyryl-CoA epimerase / enoyl-CoA isomerase: fadB.
Step 12: 3-Oxododecanoyl-CoA <=> Decanoyl-CoA + Acetyl-CoA. Decanoyl-CoA + Acetyl-CoA <=> CoA + 3-Oxododecanoyl-CoA (R04742, EC 2.3.1.16). Catalysed by acetyl-CoA acyltransferase: fadA, fadI.
Step 13: Decanoyl-CoA => trans-Dec-2-enoyl-CoA. Decanoyl-CoA + FAD <=> trans-Dec-2-enoyl-CoA + FADH2 (R04754, EC 1.3.99.-). Catalysed by acyl-CoA dehydrogenase: fadE, M0C34_10915.
Step 14: trans-Dec-2-enoyl-CoA <=> (S)-Hydroxydecanoyl-CoA. (S)-Hydroxydecanoyl-CoA <=> trans-Dec-2-enoyl-CoA + H2O (R04744, EC 4.2.1.17). Catalysed by 3-hydroxyacyl-CoA dehydrogenase / enoyl-CoA hydratase / 3-hydroxybutyryl-CoA epimerase: fadJ; 3-hydroxyacyl-CoA dehydrogenase / enoyl-CoA hydratase / 3-hydroxybutyryl-CoA epimerase / enoyl-CoA isomerase: fadB.
Step 15: (S)-Hydroxydecanoyl-CoA <=> 3-Oxodecanoyl-CoA. Reaction R04743. No gene is listed for this step.
Step 16: 3-Oxodecanoyl-CoA <=> Octanoyl-CoA + Acetyl-CoA. Octanoyl-CoA + Acetyl-CoA <=> CoA + 3-Oxodecanoyl-CoA (R03778, EC 2.3.1.16). Catalysed by acetyl-CoA acyltransferase: fadA, fadI.
Step 17: Octanoyl-CoA => trans-Oct-2-enoyl-CoA. Octanoyl-CoA + FAD <=> trans-Oct-2-enoyl-CoA + FADH2 (R03777, EC 1.3.99.-). Catalysed by acyl-CoA dehydrogenase: fadE, M0C34_10915.
Step 18: trans-Oct-2-enoyl-CoA <=> (S)-3-Hydroxyoctanoyl-CoA. (S)-3-Hydroxyoctanoyl-CoA <=> trans-Oct-2-enoyl-CoA + H2O (R04746, EC 4.2.1.17). Catalysed by 3-hydroxyacyl-CoA dehydrogenase / enoyl-CoA hydratase / 3-hydroxybutyryl-CoA epimerase: fadJ; 3-hydroxyacyl-CoA dehydrogenase / enoyl-CoA hydratase / 3-hydroxybutyryl-CoA epimerase / enoyl-CoA isomerase: fadB.
Step 19: (S)-3-Hydroxyoctanoyl-CoA <=> 3-Oxooctanoyl-CoA. (S)-3-Hydroxyoctanoyl-CoA + NAD+ <=> 3-Oxooctanoyl-CoA + NADH + H+ (R04745, EC 1.1.1.35). Catalysed by 3-hydroxyacyl-CoA dehydrogenase / enoyl-CoA hydratase / 3-hydroxybutyryl-CoA epimerase: fadJ; 3-hydroxyacyl-CoA dehydrogenase / enoyl-CoA hydratase / 3-hydroxybutyryl-CoA epimerase / enoyl-CoA isomerase: fadB.
Step 20: 3-Oxooctanoyl-CoA <=> Hexanoyl-CoA + Acetyl-CoA. Hexanoyl-CoA + Acetyl-CoA <=> CoA + 3-Oxooctanoyl-CoA (R04747, EC 2.3.1.16). Catalysed by acetyl-CoA acyltransferase: fadA, fadI.
Step 21: Hexanoyl-CoA => trans-Hex-2-enoyl-CoA. Hexanoyl-CoA + FAD <=> trans-Hex-2-enoyl-CoA + FADH2 (R04751, EC 1.3.99.-). Catalysed by acyl-CoA dehydrogenase: fadE, M0C34_10915.
Step 22: trans-Hex-2-enoyl-CoA <=> (S)-Hydroxyhexanoyl-CoA. (S)-Hydroxyhexanoyl-CoA <=> trans-Hex-2-enoyl-CoA + H2O (R04749, EC 4.2.1.17). Catalysed by 3-hydroxyacyl-CoA dehydrogenase / enoyl-CoA hydratase / 3-hydroxybutyryl-CoA epimerase: fadJ; 3-hydroxyacyl-CoA dehydrogenase / enoyl-CoA hydratase / 3-hydroxybutyryl-CoA epimerase / enoyl-CoA isomerase: fadB.
Step 23: (S)-Hydroxyhexanoyl-CoA <=> 3-Oxohexanoyl-CoA. (S)-Hydroxyhexanoyl-CoA + NAD+ <=> 3-Oxohexanoyl-CoA + NADH + H+ (R04748, EC 1.1.1.35). Catalysed by 3-hydroxyacyl-CoA dehydrogenase / enoyl-CoA hydratase / 3-hydroxybutyryl-CoA epimerase: fadJ; 3-hydroxyacyl-CoA dehydrogenase / enoyl-CoA hydratase / 3-hydroxybutyryl-CoA epimerase / enoyl-CoA isomerase: fadB.
Step 24: 3-Oxohexanoyl-CoA <=> Butanoyl-CoA + Acetyl-CoA. Acetyl-CoA + Butanoyl-CoA <=> CoA + 3-Oxohexanoyl-CoA (R01177, EC 2.3.1.16). Catalysed by acetyl-CoA acyltransferase: fadA, fadI.
Step 25: Butanoyl-CoA => Crotonoyl-CoA. Butanoyl-CoA + FAD <=> FADH2 + Crotonoyl-CoA (R01175, EC 1.3.99.-). Catalysed by acyl-CoA dehydrogenase: fadE, M0C34_10915.
Step 26: Crotonoyl-CoA <=> (S)-3-Hydroxybutanoyl-CoA. (S)-3-Hydroxybutanoyl-CoA <=> Crotonoyl-CoA + H2O (R03026, EC 4.2.1.17). Catalysed by 3-hydroxyacyl-CoA dehydrogenase / enoyl-CoA hydratase / 3-hydroxybutyryl-CoA epimerase: fadJ; 3-hydroxyacyl-CoA dehydrogenase / enoyl-CoA hydratase / 3-hydroxybutyryl-CoA epimerase / enoyl-CoA isomerase: fadB.
Step 27: (S)-3-Hydroxybutanoyl-CoA <=> Acetoacetyl-CoA. (S)-3-Hydroxybutanoyl-CoA + NAD+ <=> Acetoacetyl-CoA + NADH + H+ (R01975, EC 1.1.1.35). Catalysed by 3-hydroxyacyl-CoA dehydrogenase / enoyl-CoA hydratase / 3-hydroxybutyryl-CoA epimerase: fadJ; 3-hydroxyacyl-CoA dehydrogenase / enoyl-CoA hydratase / 3-hydroxybutyryl-CoA epimerase / enoyl-CoA isomerase: fadB.
Step 28: Acetoacetyl-CoA <=> Acetyl-CoA. 2 Acetyl-CoA <=> CoA + Acetoacetyl-CoA (R00238, EC 2.3.1.16). Catalysed by acetyl-CoA acyltransferase: fadA, fadI.

## Further reactions
  Hexadecanoic acid <=> Palmitoyl-CoA. ATP + Hexadecanoic acid + CoA <=> AMP + Palmitoyl-CoA + Diphosphate (R01280, EC 6.2.1.3). Catalysed by long-chain-fatty-acid---CoA ligase: M0C34_04585, M0C34_07515, fadD (M0C34_11470).
  (S)-3-Hydroxybutanoyl-CoA <=> (R)-3-Hydroxybutanoyl-CoA (R03276, EC 5.1.2.3). Catalysed by 3-hydroxyacyl-CoA dehydrogenase / enoyl-CoA hydratase / 3-hydroxybutyryl-CoA epimerase: fadJ; 3-hydroxyacyl-CoA dehydrogenase / enoyl-CoA hydratase / 3-hydroxybutyryl-CoA epimerase / enoyl-CoA isomerase: fadB.
  cis,cis-3,6-Dodecadienoyl-CoA <=> trans,cis-Lauro-2,6-dienoyl-CoA (R04756, EC 5.3.3.8). Catalysed by 3-hydroxyacyl-CoA dehydrogenase / enoyl-CoA hydratase / 3-hydroxybutyryl-CoA epimerase / enoyl-CoA isomerase: fadB.
  Primary alcohol <=> Aldehyde. Primary alcohol + NAD+ <=> Aldehyde + NADH + H+ (R00623, EC 1.1.1.1). Catalysed by S-(hydroxymethyl)glutathione dehydrogenase / alcohol dehydrogenase: M0C34_19195; acetaldehyde dehydrogenase / alcohol dehydrogenase: adhE (M0C34_13935); alcohol dehydrogenase: fucO (M0C34_00580).

## Modules complete in this genome
  beta-Oxidation, acyl-CoA synthesis (M00086)
  beta-Oxidation (M00087)
